Folate metabolism in Bacteroides fragilis ERR2221298
Subsystem of AGORA2 Bacteroides fragilis ERR2221298, a genome-scale metabolic model of Bacteroides fragilis ERR2221298, version 2.01. It holds 24 reactions and 20 genes.

- chorismate + L-glutamine → 4-amino-4-deoxychorismate + L-glutamate in the cytosol. 4-amino-4-deoxychorismate synthase (EC 2.6.1.85), encoded by ERR2221298.contigs.RAST.CDS.2089 or ERR2221298.contigs.RAST.CDS.2089 or ERR2221298.contigs.RAST.CDS.4355. MetaNetX MNXR30623.
- 4-amino-4-deoxychorismate → 4-Aminobenzoate + H+ + Pyruvate in the cytosol. 4-aminobenzoate synthase (EC 4.1.3.38), encoded by ERR2221298.contigs.RAST.CDS.4356. MetaNetX MNXR467.
- 2-Amino-4-hydroxy-6-hydroxymethyl-7,8-dihydropteridine + 4-Aminobenzoate → Dihydropteroate + H2O in the cytosol. dihydropteroate synthase (EC 2.5.1.15), encoded by ERR2221298.contigs.RAST.CDS.1922. MetaNetX MNXR1587.
- ATP + Dihydropteroate + L-glutamate → ADP + 7,8-Dihydrofolate + H+ + phosphate in the cytosol. dihydrofolate synthase (EC 6.3.2.12), encoded by ERR2221298.contigs.RAST.CDS.2846 and ERR2221298.contigs.RAST.CDS.2846. MetaNetX MNXR32670.
- 7,8-Dihydrofolate + NADP+ ⇌ Folate + NADPH in the cytosol. dihydrofolate reductase (EC 1.5.1.3), encoded by ERR2221298.contigs.RAST.CDS.3909 or ERR2221298.contigs.RAST.CDS.3276. MetaNetX MNXR2269.
- 7,8-Dihydrofolate + H+ + NADPH ⇌ NADP+ + 5,6,7,8-Tetrahydrofolate in the cytosol. Dihydrofolate Reductase (EC 1.5.1.3), encoded by ERR2221298.contigs.RAST.CDS.3276 or ERR2221298.contigs.RAST.CDS.3909. Rhea 15012; KEGG R00939; MetaNetX MNXR97401.
- ATP + L-glutamate + 5,6,7,8-Tetrahydrofolate → ADP + H+ + phosphate + Tetrahydrofolyl-[Glu](2) in the cytosol. TetrahydrofolateL-glutamate gamma-ligase (ADP-forming) (EC 6.3.2.17), encoded by ERR2221298.contigs.RAST.CDS.2846 and ERR2221298.contigs.RAST.CDS.2846. MetaNetX MNXR82872.
- ATP + Formate + 5,6,7,8-Tetrahydrofolate → 10-Formyltetrahydrofolate + ADP + phosphate in the cytosol. Formate-Tetrahydrofolate Ligase (EC 6.3.2.17), encoded by ERR2221298.contigs.RAST.CDS.4319. MetaNetX MNXR2319.
- 10-Formyltetrahydrofolate + ATP + 4 L-glutamate → 10-formyltetrahydrofolate-[Glu](5) + ADP + 3 H2O + H+ + phosphate in the cytosol. Folylpolyglutamate Synthetase (10Fthf) (EC 6.3.2.17), encoded by ERR2221298.contigs.RAST.CDS.2846 and ERR2221298.contigs.RAST.CDS.2846. MetaNetX MNXR81305.
- H2O + 5,10-Methenyltetrahydrofolate ⇌ 10-Formyltetrahydrofolate + H+ in the cytosol. Methenyltetrahydrofolate Cyclohydrolase (EC 3.5.4.9), encoded by ERR2221298.contigs.RAST.CDS.4319 or (ERR2221298.contigs.RAST.CDS.3628 and ERR2221298.contigs.RAST.CDS.3628). Rhea 23703; KEGG R01655; MetaNetX MNXR101748.
- 5-Formiminotetrahydrofolate + L-glutamate ⇌ N-Formimidoyl-L-glutamate + H+ + 5,6,7,8-Tetrahydrofolate in the cytosol. Glutamate formiminotransferase (EC 2.1.2.5) @ Glutamate formyltransferase, encoded by ERR2221298.contigs.RAST.CDS.1584. MetaNetX MNXR32839.
- 2-Amino-4-hydroxy-6-hydroxymethyl-7,8-dihydropteridine diphosphate + 4-Aminobenzoate → Dihydropteroate + Diphosphate in the cytosol. dihydropteroate synthase (EC 2.5.1.15), encoded by ERR2221298.contigs.RAST.CDS.1922. MetaNetX MNXR69004.
- 7,8-dihydroneopterin 3-triphosphate(4-) + 3 H2O → Dihydroneopterin + 2 H+ + 3 phosphate in the cytosol. alkaline phosphatase (Dihydroneopterin) (EC 3.1.3.1), encoded by ERR2221298.contigs.RAST.CDS.1894 or ERR2221298.contigs.RAST.CDS.2284. MetaNetX MNXR603.
- Dihydroneopterin → 2-Amino-4-hydroxy-6-hydroxymethyl-7,8-dihydropteridine + glycolaldehyde in the cytosol. dihydroneopterin aldolase (EC 4.1.2.25), encoded by ERR2221298.contigs.RAST.CDS.3376. MetaNetX MNXR1567.
- 2-Amino-4-hydroxy-6-hydroxymethyl-7,8-dihydropteridine + ATP → 2-Amino-4-hydroxy-6-hydroxymethyl-7,8-dihydropteridine diphosphate + AMP + H+ in the cytosol. 2-amino-4-hydroxy-6-hydroxymethyldihydropteridine diphosphokinase (EC 2.7.6.3), encoded by ERR2221298.contigs.RAST.CDS.2894 or ERR2221298.contigs.RAST.CDS.4345. MetaNetX MNXR55638.
- meso-2,6-Diaminoheptanedioate + H2O + NADP+ ⇌ H+ + L-2-Amino-6-oxopimelate + NADPH + Ammonium in the cytosol. Meso-diaminopimelate D-dehydrogenase (EC 1.4.1.16), encoded by ERR2221298.contigs.RAST.CDS.3231. MetaNetX MNXR93769.
- 5-Formiminotetrahydrofolate + 2 H+ ⇌ 5,10-Methenyltetrahydrofolate + Ammonium in the cytosol. Formiminotetrahydrofolate Cyclodeaminase (Ec 4.3.1.4) (EC 3.2.1.18), encoded by ERR2221298.contigs.RAST.CDS.1582. MetaNetX MNXR82885.
- 5,10-Methylenetetrahydrofolate + NADP+ ⇌ 5,10-Methenyltetrahydrofolate + NADPH in the cytosol. Methylenetetrahydrofolate Dehydrogenase (NADP) (EC 1.5.1.5), encoded by ERR2221298.contigs.RAST.CDS.3628 and ERR2221298.contigs.RAST.CDS.3628. Rhea 22815; KEGG R01220; MetaNetX MNXR101749.
- 5-formyltetrahydrofolate(2-) + ATP → ADP + 5,10-Methenyltetrahydrofolate + phosphate in the cytosol. 5-Formethyltetrahydrofolate Cyclo-Ligase (EC 6.3.3.2), encoded by ERR2221298.contigs.RAST.CDS.2388. Rhea 10491; KEGG R02301; MetaNetX MNXR99668.
- 5-Methyltetrahydrofolate + NADP+ ⇌ 2 H+ + 5,10-Methylenetetrahydrofolate + NADPH in the cytosol. methylenetetrahydrofolate reductase NADPH2 (EC 1.5.1.20), encoded by ERR2221298.contigs.RAST.CDS.1779. MetaNetX MNXR3645.
- GTP + H2O → Formamidopyrimidine nucleoside triphosphate in the cytosol. GTP 7, 8-8, 9-Dihydrolase (EC 3.5.4.16), encoded by ERR2221298.contigs.RAST.CDS.61. MetaNetX MNXR2834.
- Formamidopyrimidine nucleoside triphosphate + H2O → 2,5-Diaminopyrimidine nucleoside triphosphate + Formate + H+ in the cytosol. Formamidopyrimidine Nucleoside Triphosphate 7, 8-8, 9-Dihydrolase (EC 3.5.4.16), encoded by ERR2221298.contigs.RAST.CDS.61. MetaNetX MNXR85297.
- 2,5-Diaminopyrimidine nucleoside triphosphate → 2,5-Diamino-6-(5-triphosphoryl-3,4-trihydroxy-2-oxopentyl)- amino-4-oxopyrimidine in the cytosol. GTP 7, 8-8, 9-Dihydrolase (EC 3.5.4.16), encoded by ERR2221298.contigs.RAST.CDS.61. MetaNetX MNXR74388.
- 7,8-dihydroneopterin 3-triphosphate(4-) + H2O → 2,5-Diamino-6-(5-triphosphoryl-3,4-trihydroxy-2-oxopentyl)- amino-4-oxopyrimidine in the cytosol. 2-Amino-4-Hydroxy-6- (Erythro-1, 2, 3-Trihydroxypropyl) Dihydropteridine Triphosphate 7, 8-8, 9-Dihydrolase (EC 3.5.4.16), encoded by ERR2221298.contigs.RAST.CDS.61. MetaNetX MNXR74304.